Organism: Cenchrus purpureus
Source: MapMan bin assignment (PLAZA 5.0)

Genes assigned to this bin (5):
GWHGAORA045806, GWHGAORA009027, GWHGAORA030596, GWHGAORA045795, GWHGAORA047277

MapMan bin: Chromatin organisation > histone chaperone activities > CAF1 histone chaperone complex > component CAF1a/FAS1
Identifier: 12.2.1.1
Parent bin: Chromatin organisation > histone chaperone activities > CAF1 histone chaperone complex
